# Growth hormone synthesis, secretion and action - Hyaena hyaena (striped hyena)
KEGG pathway hhv04935
Organism: Hyaena hyaena (striped hyena) (Eukaryotes > Animals > Mammals > Carnivora)
Derived from the reference map by orthology, which does not show that the pathway is active here.
Class: Organismal Systems > Endocrine system

Interactions and regulation (reference wiring, genes placed by orthology)
  GHRH activates GHRHR.
  GHRHR activates GNAS/120234860 [GNAS].
  GNAS/120234860 [GNAS] activates ADCY1 group (ADCY1, ADCY2, ADCY3, ADCY4, ADCY5, ADCY6, ADCY7, ADCY8, ADCY9, ADCY10, 120238725 [ADCY10]).
  ADCY1 group activates 3',5'-Cyclic AMP.
  3',5'-Cyclic AMP activates PRKACB/PRKACA.
  PRKACB/PRKACA activates CREB1 group (CREB1, ATF2, ATF4, CREB3, CREB3L4, CREB3L1, CREB3L2, CREB3L3, CREB5, ATF6B) by phosphorylation.
  PRKACB/PRKACA indirectly activates CACNA1S group (CACNA1S, CACNA1C, CACNA1D, CACNA1F).
  CREB1 group induces expression of POU1F1 and FOS.
  FOS induces expression of 120234210 [GH].
  POU1F1 induces expression of 120234210 [GH].
  SST activates SSTR1 group (SSTR1, SSTR2, SSTR3, SSTR5).
  SSTR1 group activates GNAI2/GNAI3/GNAI1.
  GNAI2/GNAI3/GNAI1 inhibits ADCY1 group.
  GHRL activates GHSR.
  GHSR activates GNA11/120238451 [GNAQ].
  GHSR binds MRAP2.
  GNA11/120238451 [GNAQ] activates PLCB1 group (PLCB1, PLCB4, PLCB2, PLCB3).
  PLCB1 group activates Diacylglycerol and D-myo-Inositol 1,4,5-trisphosphate.
  Diacylglycerol activates PRKCA/PRKCB/PRKCG.
  D-myo-Inositol 1,4,5-trisphosphate activates ITPR1/ITPR2/ITPR3.
  Calcium cation activates PRKCA/PRKCB/PRKCG.
  PRKCA/PRKCB/PRKCG activates CACNA1S group.
  120234210 [GH] activates GHR.
  GHR activates JAK2.
  JAK2 activates PLCG1/PLCG2, SHC1 group (SHC1, SHC2, SHC3, SHC4), STAT1 group (STAT1, STAT3, STAT5B, 120248432 [STAT5A]), IRS1 group (IRS1, IRS2, IRS4, 120223687 [IRS3]) and PTK2.
  PLCG1/PLCG2 activates Diacylglycerol and D-myo-Inositol 1,4,5-trisphosphate.
  SHC1 group activates GRB2.
  GRB2 activates SOS2/SOS1.
  SOS2/SOS1 activates HRAS/KRAS/NRAS.
  HRAS/KRAS/NRAS activates RAF1.
  RAF1 activates MAP2K1/MAP2K2 by phosphorylation.
  MAP2K1/MAP2K2 activates MAPK1/MAPK3 by phosphorylation.
  MAPK1/MAPK3 induces expression of IGF1, JUNB, SOCS1/SOCS2/SOCS3, IGFALS, FOS and IGFBP3.
  IRS1 group activates PIK3R1 group (PIK3R1, PIK3R2, PIK3CB, PIK3CD, PIK3CA, 120247089 [PIK3R1_2_3]).
  PIK3R1 group activates AKT3/AKT2/AKT1.
  AKT3/AKT2/AKT1 inhibits GSK3B.
  AKT3/AKT2/AKT1 indirectly activates MTOR.
  MTOR induces expression of IGF1, JUNB, SOCS1/SOCS2/SOCS3, IGFALS, FOS and IGFBP3.
  GSK3B represses expression of IGF1, JUNB, SOCS1/SOCS2/SOCS3, IGFALS, FOS and IGFBP3.
  STAT1 group induces expression of IGF1, JUNB, SOCS1/SOCS2/SOCS3, IGFALS, FOS and IGFBP3.
  PTK2 activates BCAR1 and CRKL/CRK.
  CRKL/CRK activates MAP3K1.
  MAP3K1 activates MAP2K3/MAP2K4/MAP2K6 by phosphorylation.
  MAP2K3/MAP2K4/MAP2K6 activates MAPK8/MAPK10/MAPK9 and MAPK14 group (MAPK14, MAPK13, MAPK12, MAPK11) by phosphorylation.
  BCAR1 activates MAP3K1.

Genes
  PIK3CB (120220979): phosphatidylinositol 4,5-bisphosphate 3-kinase catalytic subunit beta isoform [K00922; EC 2.7.1.153]
  PIK3CD (120233608): phosphatidylinositol 4,5-bisphosphate 3-kinase catalytic subunit delta isoform isoform X1 [K00922; EC 2.7.1.153]
  PIK3CA (120246696): phosphatidylinositol 4,5-bisphosphate 3-kinase catalytic subunit alpha isoform [K00922; EC 2.7.1.153]
  PLCG1 (120228585): 1-phosphatidylinositol 4,5-bisphosphate phosphodiesterase gamma-1 isoform X1 [K01116; EC 3.1.4.11]
  PIK3R1 (120219997): phosphatidylinositol 3-kinase regulatory subunit alpha isoform X1 [K02649]
  PIK3R2 (120239233): phosphatidylinositol 3-kinase regulatory subunit beta [K02649]
  120247089: phosphoinositide-3-kinase regulatory subunit alpha/beta/delta [K02649]
  PRKCA (120234190): protein kinase C alpha type [K02677; EC 2.7.11.13]
  HRAS (120223392): GTPase HRas isoform X1 [K02833]
  GSK3B (120242922): glycogen synthase kinase-3 beta isoform X1 [K03083; EC 2.7.11.26]
  SOS2 (120220282): son of sevenless homolog 2 isoform X1 [K03099]
  SOS1 (120244628): son of sevenless homolog 1 isoform X1 [K03099]
  SSTR1 (120243418): somatostatin receptor type 1 [K04217]
  SSTR2 (120230259): somatostatin receptor type 2 [K04218]
  SSTR3 (120241136): somatostatin receptor type 3 [K04219]
  SSTR5 (120241611): somatostatin receptor type 5 [K04221]
  GHSR (120234624): growth hormone secretagogue receptor type 1 [K04284]
  PRKACB (120241649): cAMP-dependent protein kinase catalytic subunit beta isoform X1 [K04345; EC 2.7.11.11]
  PRKACA (120245321): cAMP-dependent protein kinase catalytic subunit alpha isoform X1 [K04345; EC 2.7.11.11]
  GRB2 (120228194): growth factor receptor-bound protein 2 [K04364]
  RAF1 (120231327): RAF proto-oncogene serine/threonine-protein kinase isoform X1 [K04366; EC 2.7.11.1]
  MAP2K1 (120221655): dual specificity mitogen-activated protein kinase kinase 1 [K04368; EC 2.7.12.2]
  MAP2K2 (120242086): dual specificity mitogen-activated protein kinase kinase 2 [K04369; EC 2.7.12.2]
  MAPK1 (120238830): mitogen-activated protein kinase 1 isoform X1 [K04371; EC 2.7.11.24]
  MAPK3 (120242212): mitogen-activated protein kinase 3 isoform X1 [K04371; EC 2.7.11.24]
  ATF4 (120235229): cyclic AMP-dependent transcription factor ATF-4 [K04374]
  FOS (120231952): proto-oncogene c-Fos [K04379]
  MAP3K1 (120239952): mitogen-activated protein kinase kinase kinase 1 [K04416; EC 2.7.11.25]
  MAP2K4 (120231429): dual specificity mitogen-activated protein kinase kinase 4 isoform X1 [K04430; EC 2.7.12.2]
  MAP2K3 (120228759): dual specificity mitogen-activated protein kinase kinase 3 [K04432; EC 2.7.12.2]
  MAP2K6 (120230246): dual specificity mitogen-activated protein kinase kinase 6 isoform X1 [K04433; EC 2.7.12.2]
  CRKL (120238810): crk-like protein [K04438]
  CRK (120245519): adapter molecule crk isoform X1 [K04438]
  MAPK8 (120232781): mitogen-activated protein kinase 8 isoform X1 [K04440; EC 2.7.11.24]
  MAPK10 (120244180): mitogen-activated protein kinase 10 isoform X1 [K04440; EC 2.7.11.24]
  MAPK9 (120245677): mitogen-activated protein kinase 9 isoform X1 [K04440; EC 2.7.11.24]
  MAPK14 (120233796): mitogen-activated protein kinase 14 isoform X1 [K04441; EC 2.7.11.24]
  MAPK13 (120233829): mitogen-activated protein kinase 13 [K04441; EC 2.7.11.24]
  MAPK12 (120234701): mitogen-activated protein kinase 12 [K04441; EC 2.7.11.24]
  MAPK11 (120235253): mitogen-activated protein kinase 11 [K04441; EC 2.7.11.24]
  JAK2 (120230974): tyrosine-protein kinase JAK2 isoform X1 [K04447; EC 2.7.10.2]
  ATF2 (120243894): cyclic AMP-dependent transcription factor ATF-2 isoform X1 [K04450]
  AKT3 (120235277): RAC-gamma serine/threonine-protein kinase [K04456; EC 2.7.11.1]
  AKT2 (120244696): RAC-beta serine/threonine-protein kinase [K04456; EC 2.7.11.1]
  AKT1 (120247774): RAC-alpha serine/threonine-protein kinase [K04456; EC 2.7.11.1]
  EP300 (120235007): histone acetyltransferase p300 [K04498; EC 2.3.1.48]
  CREBBP (120236454): E1A/CREB-binding protein [K04498; EC 2.3.1.48]
  GHRHR (120230343): growth hormone-releasing hormone receptor [K04584]
  GNAI2 (120229291): guanine nucleotide-binding protein G(i) subunit alpha-2 [K04630]
  GNAI3 (120244506): guanine nucleotide-binding protein G(i) subunit alpha [K04630]
  GNAI1 (120245414): guanine nucleotide-binding protein G(i) subunit alpha-1 [K04630]
  GNAS (120234858): guanine nucleotide-binding protein G(s) subunit alpha isoforms XLas isoform X1 [K04632]
  120234860: neuroendocrine secretory protein 55 [K04632]
  120238451: guanine nucleotide-binding protein G(q) subunit alpha [K04634]
  GNA11 (120242104): guanine nucleotide-binding protein subunit alpha-11 [K04635]
  STAT3 (120248434): signal transducer and activator of transcription 3 isoform X1 [K04692]
  SOCS1 (120232701): suppressor of cytokine signaling 1 [K04694]
  SOCS2 (120234661): suppressor of cytokine signaling 2 [K04695]
  SOCS3 (120228297): suppressor of cytokine signaling 3 [K04696]
  CACNA1C (120243774): voltage-dependent L-type calcium channel subunit alpha-1C [K04850]
  CACNA1D (120239388): voltage-dependent L-type calcium channel subunit alpha-1D isoform X1 [K04851]
  CACNA1F (120221013): voltage-dependent L-type calcium channel subunit alpha-1F [K04853]
  CACNA1S (120228884): voltage-dependent L-type calcium channel subunit alpha-1S [K04857]
  ITPR1 (120237135): inositol 1,4,5-trisphosphate receptor type 1 isoform X1 [K04958]
  ITPR2 (120237482): inositol 1,4,5-trisphosphate receptor type 2 isoform X1 [K04959]
  ITPR3 (120238181): inositol 1,4,5-trisphosphate receptor type 3 isoform X1 [K04960]
  GHR (120233060): growth hormone receptor [K05080]
  SST (120233111): somatostatin [K05237]
  GHRL (120231337): appetite-regulating hormone isoform X1 [K05254]
  GHRH (120228575): somatoliberin [K05260]
  120234210: somatotropin [K05438]
  IGF1 (120245431): insulin-like growth factor I isoform X1 [K05459]
  PTK2 (120232325): focal adhesion kinase 1 isoform X1 [K05725; EC 2.7.10.2]
  BCAR1 (120248194): breast cancer anti-estrogen resistance protein 1 isoform X1 [K05726]
  PLCB1 (120226357): 1-phosphatidylinositol 4,5-bisphosphate phosphodiesterase beta-1 [K05858; EC 3.1.4.11]
  PLCB4 (120226638): 1-phosphatidylinositol 4,5-bisphosphate phosphodiesterase beta-4 isoform X1 [K05858; EC 3.1.4.11]
  PLCB2 (120232253): 1-phosphatidylinositol 4,5-bisphosphate phosphodiesterase beta-2 [K05858; EC 3.1.4.11]
  PLCB3 (120240178): 1-phosphatidylinositol 4,5-bisphosphate phosphodiesterase beta-3 [K05858; EC 3.1.4.11]
  PLCG2 (120228197): 1-phosphatidylinositol 4,5-bisphosphate phosphodiesterase gamma-2 [K05859; EC 3.1.4.11]
  CREB1 (120220409): cyclic AMP-responsive element-binding protein 1 isoform X1 [K05870]
  SHC1 (120244661): SHC-transforming protein 1 isoform X1 [K06279]
  IRS2 (120228369): insulin receptor substrate 2 [K07187]
  MTOR (120233604): serine/threonine-protein kinase mTOR [K07203; EC 2.7.11.1]
  KRAS (120223531): GTPase KRas [K07827]
  NRAS (120243068): GTPase NRas [K07828]
  ADCY1 (120238897): adenylate cyclase type 1 [K08041; EC 4.6.1.1]
  ADCY2 (120225093): adenylate cyclase type 2 [K08042; EC 4.6.1.1]
  ADCY3 (120235801): LOW QUALITY PROTEIN: adenylate cyclase type 3 [K08043; EC 4.6.1.1]
  ADCY4 (120247005): adenylate cyclase type 4 [K08044; EC 4.6.1.1]
  ADCY5 (120237362): adenylate cyclase type 5 isoform X1 [K08045; EC 4.6.1.1]
  ADCY6 (120223032): adenylate cyclase type 6 isoform X1 [K08046; EC 4.6.1.1]
  ADCY7 (120238226): adenylate cyclase type 7 isoform X1 [K08047; EC 4.6.1.1]
  ADCY8 (120221853): adenylate cyclase type 8 [K08048; EC 4.6.1.1]
  ADCY9 (120236476): adenylate cyclase type 9 [K08049; EC 4.6.1.1]
  JUNB (120245341): transcription factor jun-B [K09028]
  CREB5 (120230339): cyclic AMP-responsive element-binding protein 5 isoform X1 [K09047]
  CREB3 (120221289): cyclic AMP-responsive element-binding protein 3 isoform X1 [K09048]
  CREB3L4 (120221513): cyclic AMP-responsive element-binding protein 3-like protein 4 isoform X1 [K09048]
  CREB3L1 (120228497): cyclic AMP-responsive element-binding protein 3-like protein 1 [K09048]
  CREB3L2 (120232978): cyclic AMP-responsive element-binding protein 3-like protein 2 [K09048]
  CREB3L3 (120242085): cyclic AMP-responsive element-binding protein 3-like protein 3 [K09048]
  ATF6B (120221927): cyclic AMP-dependent transcription factor ATF-6 beta isoform X1 [K09049]
  POU1F1 (120225451): POU domain transcription factor, class 1 [K09363]
  IGFBP3 (120238887): insulin-like growth factor-binding protein 3 [K10138]
  STAT1 (120233455): signal transducer and activator of transcription 1-alpha/beta [K11220]
  120248432: signal transducer and activator of transcription 5A isoform X1 [K11223]
  STAT5B (120248396): signal transducer and activator of transcription 5B [K11224]
  ADCY10 (120238262): adenylate cyclase 10 [K11265; EC 4.6.1.1]
  120238725: adenylate cyclase 10 [K11265; EC 4.6.1.1]
  IRS1 (120249142): insulin receptor substrate 1 [K16172]
  IGFALS (120241550): LOW QUALITY PROTEIN: insulin-like growth factor-binding protein complex acid labile subunit [K17256]
  120223687: insulin receptor substrate 3 [K17445]
  IRS4 (120232651): insulin receptor substrate 4 [K17446]
  SHC2 (120242345): SHC-transforming protein 2 isoform X1 [K17447]
  SHC3 (120237954): SHC-transforming protein 3 isoform X1 [K17448]
  SHC4 (120220858): SHC-transforming protein 4 [K17449]
  PRKCB (120233260): protein kinase C beta type isoform X1 [K19662; EC 2.7.11.13]
  PRKCG (120239766): protein kinase C gamma type [K19663; EC 2.7.11.13]
  MRAP2 (120223639): melanocortin-2 receptor accessory protein 2 [K25968]
